Lipoprotein biosynthesis (diacylglyceryl transfer) in Faecalibacterium prausnitzii

Class: Protein modification. Proteins placed by automatic annotation (unreviewed entries).

Member: phosphatidylglycerol--prolipoprotein diacylglyceryl transferase (EC 2.5.1.145). Genes: lgt (FPPS064S07_00762, A0A564TY25)
  L-cysteinyl-[prolipoprotein] + a 1,2-diacyl-sn-glycero-3-phospho-(1'-sn-glycerol) = an S-1,2-diacyl-sn-glyceryl-L-cysteinyl-[prolipoprotein] + sn-glycerol 1-phosphate + H(+) [RHEA:56712]
